Glycerophospholipid metabolism in Roseimaritima ulvae DSM 25454
Subsystem of EMBL GEMs Roseimaritima ulvae DSM 25454, a genome-scale metabolic model of Roseimaritima ulvae DSM 25454. It holds 118 reactions and 16 genes.
The model file names no subsystems; reactions are grouped by the subsystem or pathway that their identifiers have in BiGG, VMH, KEGG or MetaCyc, so a group may be only a fragment of its pathway.

- 2-Acyl-sn-glycero-3-phosphoethanolamine (n-C16:0) + ATP + Hexadecanoate (n-C16:0) → AMP + Phosphatidylethanolamine (dihexadecanoyl, n-C16:0) + Diphosphate in the cytosol. 2-acyl-glycerophospho-ethanolamine acyltransferase (n-C16:0) (EC 2.3.1.40), encoded by WP_084427277.1 or WP_084428236.1.
- 2-Acyl-sn-glycero-3-phosphoglycerol (n-C16:0) + ATP + Hexadecanoate (n-C16:0) → AMP + Phosphatidylglycerol (dihexadecanoyl, n-C16:0) + Diphosphate in the cytosol. 2-acyl-glycerophospho-glycerol acyltransferase (n-C16:0), encoded by WP_084427277.1 or WP_084428236.1.
- Dodecanoyl-ACP (n-C12:0ACP) + H+ + Phosphate → Acyl carrier protein + Dodecanoly-phosphate (n-C12:0) in the cytosol. Acyl-(acyl carrier protein):phosphate acyltransferase (C12:0), no gene assigned.
- Dodecanoly-phosphate (n-C12:0) + H2O → Dodecanoate (n-C12:0) + 2 H+ + Phosphate in the cytosol. Acylphosphatase (C12:0), encoded by WP_084425975.1.
- 2-Acyl-sn-glycero-3-phosphoethanolamine (n-C12:0) + ATP + Dodecanoate (n-C12:0) → AMP + Phosphatidylethanolamine (didodecanoyl, n-C12:0) + Diphosphate in the cytosol. 2-acyl-glycerophospho-ethanolamine acyltransferase (n-C12:0), encoded by WP_084427277.1 or WP_084428236.1.
- 2-Acyl-sn-glycero-3-phosphoglycerol (n-C12:0) + ATP + Dodecanoate (n-C12:0) → AMP + Phosphatidylglycerol (didodecanoyl, n-C12:0) + Diphosphate in the cytosol. 2-acyl-glycerophospho-glycerol acyltransferase (n-C12:0), encoded by WP_084427277.1 or WP_084428236.1.
- H+ + Phosphate + Cis-tetradec-7-enoyl-[acyl-carrier protein] (n-C14:1) → Acyl carrier protein + Tetradecanoyl-phosphate (n-C14:1) in the cytosol. Acyl-(acyl carrier protein):phosphate acyltransferase (C14:1), no gene assigned.
- H2O + Tetradecanoyl-phosphate (n-C14:1) → 2 H+ + Phosphate + Tetradecenoate (n-C14:1) in the cytosol. Acylphosphatase (C14:1), encoded by WP_084425975.1.
- 2-Acyl-sn-glycero-3-phosphoethanolamine (n-C14:1) + ATP + Tetradecenoate (n-C14:1) → AMP + Phosphatidylethanolamine (ditetradec-7-enoyl, n-C14:1) + Diphosphate in the cytosol. 2-acyl-glycerophospho-ethanolamine acyltransferase (n-C14:1), encoded by WP_084427277.1 or WP_084428236.1.
- 2-Acyl-sn-glycero-3-phosphoglycerol (n-C14:1) + ATP + Tetradecenoate (n-C14:1) → AMP + Phosphatidylglycerol (ditetradec-7-enoyl, n-C14:1) + Diphosphate in the cytosol. 2-acyl-glycerophospho-glycerol acyltransferase (n-C14:1), encoded by WP_084427277.1 or WP_084428236.1.
- H+ + Octadecanoyl-ACP (n-C18:0ACP) + Phosphate → Acyl carrier protein + Octadecanoyl-phosphate (n-C18:0) in the cytosol. Acyl-(acyl carrier protein):phosphate acyltransferase (C18:0), no gene assigned.
- H2O + Octadecanoyl-phosphate (n-C18:0) → 2 H+ + Octadecanoate (n-C18:0) + Phosphate in the cytosol. Acylphosphatase (C18:0), encoded by WP_084425975.1.
- 2-Acyl-sn-glycero-3-phosphoethanolamine (n-C18:0) + ATP + Octadecanoate (n-C18:0) → AMP + Phosphatidylethanolamine (dioctadecanoyl, n-C18:0) + Diphosphate in the cytosol. 2-acyl-glycerophospho-ethanolamine acyltransferase (n-C18:0) (EC 2.3.1.40), encoded by WP_084427277.1 or WP_084428236.1.
- 2-Acyl-sn-glycero-3-phosphoglycerol (n-C18:0) + ATP + Octadecanoate (n-C18:0) → AMP + Phosphatidylglycerol (dioctadecanoyl, n-C18:0) + Diphosphate in the cytosol. 2-acyl-glycerophospho-glycerol acyltransferase (n-C18:0), encoded by WP_084427277.1 or WP_084428236.1.
- H+ + Cis-octadec-11-enoyl-[acyl-carrier protein] (n-C18:1) + Phosphate → Acyl carrier protein + Octadecanoyl-phosphate (n-C18:1) in the cytosol. Acyl-(acyl carrier protein):phosphate acyltransferase (C18:1), no gene assigned.
- H2O + Octadecanoyl-phosphate (n-C18:1) → 2 H+ + Octadecenoate (n-C18:1) + Phosphate in the cytosol. Acylphosphatase (C18:1), encoded by WP_084425975.1.
- 2-Acyl-sn-glycero-3-phosphoethanolamine (n-C18:1) + ATP + Octadecenoate (n-C18:1) → AMP + Phosphatidylethanolamine (dioctadec-11-enoyl, n-C18:1) + Diphosphate in the cytosol. 2-acyl-glycerophospho-ethanolamine acyltransferase (n-C18:1), encoded by WP_084427277.1 or WP_084428236.1.
- 2-Acyl-sn-glycero-3-phosphoglycerol (n-C18:1) + ATP + Octadecenoate (n-C18:1) → AMP + Phosphatidylglycerol (dioctadec-11-enoyl, n-C18:1) + Diphosphate in the cytosol. 2-acyl-glycerophospho-glycerol acyltransferase (n-C18:1), encoded by WP_084427277.1 or WP_084428236.1.
- Acetol + H+ + NADH → (R)-Propane-1,2-diol + NAD+ in the cytosol. Aldose reductase (acetol), no gene assigned.
- 1,2-Diacyl-sn-glycerol (didodecanoyl, n-C12:0) + ATP → ADP + H+ + 1,2-didodecanoyl-sn-glycerol 3-phosphate in the cytosol. Diacylglycerol kinase (n-C12:0), encoded by WP_068138217.1.
- CTP + H+ + 1,2-didodecanoyl-sn-glycerol 3-phosphate → CDP-1,2-didodecanoylglycerol + Diphosphate in the cytosol. CDP-diacylglycerol synthetase (n-C12:0) (EC 2.7.7.41), encoded by WP_068135487.1 or WP_068136710.1 or WP_068142687.1.
- CDP-1,2-didodecanoylglycerol + Glycerol 3-phosphate → CMP + H+ + Phosphatidylglycerophosphate (didodecanoyl, n-C12:0) in the cytosol. Phosphatidylglycerol synthase (n-C12:0) (EC 2.7.8.5), encoded by WP_068142657.1.
- CDP-1,2-didodecanoylglycerol + L-Serine → CMP + H+ + Phosphatidylserine (didodecanoyl, n-C12:0) in the cytosol. Phosphatidylserine syntase (n-C12:0) (EC 2.7.8.8), encoded by WP_084426328.1.
- H+ + Phosphatidylserine (didodecanoyl, n-C12:0) → CO2 + Phosphatidylethanolamine (didodecanoyl, n-C12:0) in the cytosol. Phosphatidylserine decarboxylase (n-C12:0) (EC 4.1.1.65), encoded by WP_068132703.1.
- 1,2-Diacyl-sn-glycerol (ditetradecanoyl, n-C14:0) + ATP → ADP + H+ + 1,2-ditetradecanoyl-sn-glycerol 3-phosphate in the cytosol. Diacylglycerol kinase (n-C14:0), encoded by WP_068138217.1.
- CTP + H+ + 1,2-ditetradecanoyl-sn-glycerol 3-phosphate → CDP-1,2-ditetradecanoylglycerol + Diphosphate in the cytosol. CDP-diacylglycerol synthetase (n-C14:0) (EC 2.7.7.41), encoded by WP_068135487.1 or WP_068136710.1 or WP_068142687.1.
- CDP-1,2-ditetradecanoylglycerol + Glycerol 3-phosphate → CMP + H+ + Phosphatidylglycerophosphate (ditetradecanoyl, n-C14:0) in the cytosol. Phosphatidylglycerol synthase (n-C14:0), encoded by WP_068142657.1.
- CDP-1,2-ditetradecanoylglycerol + L-Serine → CMP + H+ + Phosphatidylserine (ditetradecanoyl, n-C14:0) in the cytosol. Phosphatidylserine syntase (n-C14:0), no gene assigned.
- H+ + Phosphatidylserine (ditetradecanoyl, n-C14:0) → CO2 + Phosphatidylethanolamine (ditetradecanoyl, n-C14:0) in the cytosol. Phosphatidylserine decarboxylase (n-C14:0), encoded by WP_068132703.1.
- 1,2-Diacyl-sn-glycerol (ditetradec-7-enoyl, n-C14:1) + ATP → ADP + H+ + 1,2-ditetradec-7-enoyl-sn-glycerol 3-phosphate in the cytosol. Diacylglycerol kinase (n-C14:1), encoded by WP_068138217.1.
- CTP + H+ + 1,2-ditetradec-7-enoyl-sn-glycerol 3-phosphate → CDP-1,2-ditetradec-7-enoylglycerol + Diphosphate in the cytosol. CDP-diacylglycerol synthetase (n-C14:1) (EC 2.7.7.41), encoded by WP_068135487.1 or WP_068136710.1.
- CDP-1,2-ditetradec-7-enoylglycerol + Glycerol 3-phosphate → CMP + H+ + Phosphatidylglycerophosphate (ditetradec-7-enoyl, n-C14:1) in the cytosol. Phosphatidylglycerol synthase (n-C14:1), encoded by WP_068142657.1.
- 1,2-Diacyl-sn-glycerol (dihexadecanoyl, n-C16:0) + ATP → ADP + H+ + 1,2-dihexadecanoyl-sn-glycerol 3-phosphate in the cytosol. Diacylglycerol kinase (n-C16:0) (EC 2.7.1.107), encoded by WP_068138217.1.
- CTP + H+ + 1,2-dihexadecanoyl-sn-glycerol 3-phosphate → CDP-1,2-dihexadecanoylglycerol + Diphosphate in the cytosol. CDP-diacylglycerol synthetase (n-C16:0) (EC 2.7.7.41), encoded by WP_068135487.1 or WP_068136710.1 or WP_068142687.1.
- CDP-1,2-dihexadecanoylglycerol + Glycerol 3-phosphate → CMP + H+ + Phosphatidylglycerophosphate (dihexadecanoyl, n-C16:0) in the cytosol. Phosphatidylglycerol synthase (n-C16:0) (EC 2.7.8.5), encoded by WP_068140187.1 or WP_068142657.1.
- CDP-1,2-dihexadecanoylglycerol + L-Serine → CMP + H+ + Phosphatidylserine (dihexadecanoyl, n-C16:0) in the cytosol. Phosphatidylserine syntase (n-C16:0) (EC 2.7.8.8), encoded by WP_084426328.1.
- H+ + Phosphatidylserine (dihexadecanoyl, n-C16:0) → CO2 + Phosphatidylethanolamine (dihexadecanoyl, n-C16:0) in the cytosol. Phosphatidylserine decarboxylase (n-C16:0) (EC 4.1.1.65), encoded by WP_068132703.1.
- 1,2-Diacyl-sn-glycerol (dihexadec-9-enoyl, n-C16:1) + ATP → ADP + H+ + 1,2-dihexadec-9-enoyl-sn-glycerol 3-phosphate in the cytosol. Diacylglycerol kinase (n-C16:1), encoded by WP_068138217.1.
- CTP + H+ + 1,2-dihexadec-9-enoyl-sn-glycerol 3-phosphate → CDP-1,2-dihexadec-9-enoylglycerol + Diphosphate in the cytosol. CDP-diacylglycerol synthetase (n-C16:1) (EC 2.7.7.41), encoded by WP_068135487.1 or WP_068136710.1 or WP_068142687.1.
- CDP-1,2-dihexadec-9-enoylglycerol + Glycerol 3-phosphate → CMP + H+ + Phosphatidylglycerophosphate (dihexadec-9-enoyl, n-C16:1) in the cytosol. Phosphatidylglycerol synthase (n-C16:1) (EC 2.7.8.5), encoded by WP_068142657.1.
- CDP-1,2-dihexadec-9-enoylglycerol + L-Serine → CMP + H+ + Phosphatidylserine (dihexadec-9-enoyl, n-C16:1) in the cytosol. Phosphatidylserine syntase (n-C16:1) (EC 2.7.8.8), encoded by WP_084426328.1.
- H+ + Phosphatidylserine (dihexadec-9-enoyl, n-C16:1) → CO2 + Phosphatidylethanolamine (dihexadec-9enoyl, n-C16:1) in the cytosol. Phosphatidylserine decarboxylase (n-C16:1) (EC 4.1.1.65), encoded by WP_068132703.1.
- 1,2-Diacyl-sn-glycerol (dioctadecanoyl, n-C18:0) + ATP → ADP + H+ + 1,2-dioctadecanoyl-sn-glycerol 3-phosphate in the cytosol. Diacylglycerol kinase (n-C18:0), encoded by WP_068138217.1.
- CTP + H+ + 1,2-dioctadecanoyl-sn-glycerol 3-phosphate → CDP-1,2-dioctadecanoylglycerol + Diphosphate in the cytosol. CDP-diacylglycerol synthetase (n-C18:0) (EC 2.7.7.41), encoded by WP_068135487.1 or WP_068136710.1 or WP_068142687.1.
- CDP-1,2-dioctadecanoylglycerol + Glycerol 3-phosphate → CMP + H+ + Phosphatidylglycerophosphate (dioctadecanoyl, n-C18:0) in the cytosol. Phosphatidylglycerol synthase (n-C18:0) (EC 2.7.8.5), encoded by WP_068142657.1.
- CDP-1,2-dioctadecanoylglycerol + L-Serine → CMP + H+ + Phosphatidylserine (dioctadecanoyl, n-C18:0) in the cytosol. Phosphatidylserine syntase (n-C18:0) (EC 2.7.8.8), encoded by WP_084426328.1.
- H+ + Phosphatidylserine (dioctadecanoyl, n-C18:0) → CO2 + Phosphatidylethanolamine (dioctadecanoyl, n-C18:0) in the cytosol. Phosphatidylserine decarboxylase (n-C18:0) (EC 4.1.1.65), encoded by WP_068132703.1.
- 1,2-Diacyl-sn-glycerol (dioctadec-11-enoyl, n-C18:1) + ATP → ADP + H+ + 1,2-dioctadec-11-enoyl-sn-glycerol 3-phosphate in the cytosol. Diacylglycerol kinase (n-C18:1), encoded by WP_068138217.1.
- CTP + H+ + 1,2-dioctadec-11-enoyl-sn-glycerol 3-phosphate → CDP-1,2-dioctadec-11-enoylglycerol + Diphosphate in the cytosol. CDP-diacylglycerol synthetase (n-C18:1) (EC 2.7.7.41), encoded by WP_068135487.1 or WP_068136710.1 or WP_068142687.1.
- CDP-1,2-dioctadec-11-enoylglycerol + Glycerol 3-phosphate → CMP + H+ + Phosphatidylglycerophosphate (dioctadec-11-enoyl, n-C18:1) in the cytosol. Phosphatidylglycerol synthase (n-C18:1) (EC 2.7.8.5), encoded by WP_068142657.1.
- CDP-1,2-dioctadec-11-enoylglycerol + L-Serine → CMP + H+ + Phosphatidylserine (dioctadec-11-enoyl, n-C18:1) in the cytosol. Phosphatidylserine syntase (n-C18:1) (EC 2.7.8.8), encoded by WP_084426328.1.
- H+ + Phosphatidylserine (dioctadec-11-enoyl, n-C18:1) → CO2 + Phosphatidylethanolamine (dioctadec-11-enoyl, n-C18:1) in the cytosol. Phosphatidylserine decarboxylase (n-C18:1) (EC 4.1.1.65), encoded by WP_068132703.1.
- 2-Acyl-sn-glycero-3-phosphoethanolamine (n-C12:0) + H2O → Dodecanoate (n-C12:0) + Sn-Glycero-3-phosphoethanolamine + H+ in the cytosol. Lysophospholipase L2 (2-acylglycerophosphoethanolamine, n-C12:0), no gene assigned.
- Sn-Glycero-3-phosphoethanolamine + H2O → Ethanolamine + Glycerol 3-phosphate + H+ in the cytosol. Glycerophosphodiester phosphodiesterase (Glycerophosphoethanolamine) (EC 3.1.4.46), encoded by WP_084426943.1.
- Dodecanoyl-ACP (n-C12:0ACP) + Glycerol 3-phosphate → 1-dodecanoyl-sn-glycerol 3-phosphate + Acyl carrier protein in the cytosol. Glycerol-3-phosphate acyltransferase (C12:0) (EC 2.3.1.15), no gene assigned.
- 1-dodecanoyl-sn-glycerol 3-phosphate + Dodecanoyl-ACP (n-C12:0ACP) → Acyl carrier protein + 1,2-didodecanoyl-sn-glycerol 3-phosphate in the cytosol. 1-tetradecanoyl-sn-glycerol 3-phosphate O-acyltransferase (n-C12:0) (EC 2.3.1.51), encoded by WP_068142464.1.
- Glycerol 3-phosphate + Myristoyl-ACP (n-C14:0ACP) → 1-tetradecanoyl-sn-glycerol 3-phosphate + Acyl carrier protein in the cytosol. Glycerol-3-phosphate acyltransferase (C14:0) (EC 2.3.1.15), no gene assigned.
- 1-tetradecanoyl-sn-glycerol 3-phosphate + Myristoyl-ACP (n-C14:0ACP) → Acyl carrier protein + 1,2-ditetradecanoyl-sn-glycerol 3-phosphate in the cytosol. 1-tetradecanoyl-sn-glycerol 3-phosphate O-acyltransferase (n-C14:0) (EC 2.3.1.51), encoded by WP_068142464.1.
- Glycerol 3-phosphate + Palmitoyl-ACP (n-C16:0ACP) → 1-hexadecanoyl-sn-glycerol 3-phosphate + Acyl carrier protein in the cytosol. Glycerol-3-phosphate acyltransferase (C16:0) (EC 2.3.1.15), no gene assigned.
- 1-hexadecanoyl-sn-glycerol 3-phosphate + Palmitoyl-ACP (n-C16:0ACP) → Acyl carrier protein + 1,2-dihexadecanoyl-sn-glycerol 3-phosphate in the cytosol. 1-hexadecanoyl-sn-glycerol 3-phosphate O-acyltransferase (n-C16:0) (EC 2.3.1.51), encoded by WP_068142464.1.
- Glycerol 3-phosphate + Cis-hexadec-9-enoyl-[acyl-carrier protein] (n-C16:1) → 1-hexadec-9-enoyl-sn-glycerol 3-phosphate + Acyl carrier protein in the cytosol. Glycerol-3-phosphate acyltransferase (C16:1) (EC 2.3.1.15), no gene assigned.
- 1-hexadec-9-enoyl-sn-glycerol 3-phosphate + Cis-hexadec-9-enoyl-[acyl-carrier protein] (n-C16:1) → Acyl carrier protein + 1,2-dihexadec-9-enoyl-sn-glycerol 3-phosphate in the cytosol. 1-hexadec-7-enoyl-sn-glycerol 3-phosphate O-acyltransferase (n-C16:1) (EC 2.3.1.51), encoded by WP_068142464.1.
- Glycerol 3-phosphate + Octadecanoyl-ACP (n-C18:0ACP) → 1-octadecanoyl-sn-glycerol 3-phosphate + Acyl carrier protein in the cytosol. Glycerol-3-phosphate acyltransferase (C18:0) (EC 2.3.1.15), no gene assigned.
- 1-octadecanoyl-sn-glycerol 3-phosphate + Octadecanoyl-ACP (n-C18:0ACP) → Acyl carrier protein + 1,2-dioctadecanoyl-sn-glycerol 3-phosphate in the cytosol. 1-octadecanoyl-sn-glycerol 3-phosphate O-acyltransferase (n-C18:0) (EC 2.3.1.51), encoded by WP_068142464.1.
- Glycerol 3-phosphate + Cis-octadec-11-enoyl-[acyl-carrier protein] (n-C18:1) → 1-octadec-11-enoyl-sn-glycerol 3-phosphate + Acyl carrier protein in the cytosol. Glycerol-3-phosphate acyltransferase (C18:1) (EC 2.3.1.15), no gene assigned.
- 1-octadec-11-enoyl-sn-glycerol 3-phosphate + Cis-octadec-11-enoyl-[acyl-carrier protein] (n-C18:1) → Acyl carrier protein + 1,2-dioctadec-11-enoyl-sn-glycerol 3-phosphate in the cytosol. 1-octadec-7-enoyl-sn-glycerol 3-phosphate O-acyltransferase (n-C18:1) (EC 2.3.1.51), encoded by WP_068142464.1.
- 2-Acyl-sn-glycero-3-phosphoethanolamine (n-C14:0) + H2O → Sn-Glycero-3-phosphoethanolamine + H+ + Tetradecanoate (n-C14:0) in the cytosol. Lysophospholipase L2 (2-acylglycerophosphoethanolamine, n-C14:0), no gene assigned.
- 2-Acyl-sn-glycero-3-phosphoethanolamine (n-C14:0) + ATP + Tetradecanoate (n-C14:0) → AMP + Phosphatidylethanolamine (ditetradecanoyl, n-C14:0) + Diphosphate in the cytosol. 2-acyl-glycerophospho-ethanolamine acyltransferase (n-C14:0), encoded by WP_084427277.1 or WP_084428236.1.
- 2-Acyl-sn-glycero-3-phosphoglycerol (n-C14:0) + ATP + Tetradecanoate (n-C14:0) → AMP + Phosphatidylglycerol (ditetradecanoyl, n-C14:0) + Diphosphate in the cytosol. 2-acyl-glycerophospho-glycerol acyltransferase (n-C14:0), encoded by WP_084427277.1 or WP_084428236.1.
- 2-Acyl-sn-glycero-3-phosphoethanolamine (n-C16:1) + H2O → Sn-Glycero-3-phosphoethanolamine + H+ + Hexadecenoate (n-C16:1) in the cytosol. Lysophospholipase L2 (2-acylglycerophosphoethanolamine, n-C16:1), no gene assigned.
- 2-Acyl-sn-glycero-3-phosphoethanolamine (n-C16:1) + ATP + Hexadecenoate (n-C16:1) → AMP + Phosphatidylethanolamine (dihexadec-9enoyl, n-C16:1) + Diphosphate in the cytosol. 2-acyl-glycerophospho-ethanolamine acyltransferase (n-C16:1), encoded by WP_084427277.1 or WP_084428236.1.
- 2-Acyl-sn-glycero-3-phosphoglycerol (n-C16:1) + ATP + Hexadecenoate (n-C16:1) → AMP + Phosphatidylglycerol (dihexadec-9-enoyl, n-C16:1) + Diphosphate in the cytosol. 2-acyl-glycerophospho-glycerol acyltransferase (n-C16:1), encoded by WP_084427277.1 or WP_084428236.1.
- 2-Acyl-sn-glycero-3-phosphoethanolamine (n-C18:0) + H2O → Sn-Glycero-3-phosphoethanolamine + H+ + Octadecanoate (n-C18:0) in the cytosol. Lysophospholipase L2 (2-acylglycerophosphoethanolamine, n-C18:0) (EC 3.1.1.5), no gene assigned.
- 2-Acyl-sn-glycero-3-phosphoglycerol (n-C18:1) + H2O → Glycerophosphoglycerol + H+ + Octadecenoate (n-C18:1) in the cytosol. Lysophospholipase L2 (2-acylglycerophosphoglycerol, n-C18:1), no gene assigned.
- Glycerophosphoglycerol + H2O → Glycerol + Glycerol 3-phosphate + H+ in the cytosol. Glycerophosphodiester phosphodiesterase (Glycerophosphoglycerol) (EC 3.1.4.46), encoded by WP_084426943.1.
- H2O + Phosphatidylglycerophosphate (didodecanoyl, n-C12:0) → Phosphatidylglycerol (didodecanoyl, n-C12:0) + Phosphate in the periplasm. Phosphatidylglycerol phosphate phosphatase (periplasm, n-C14:0) (EC 3.1.3.27), no gene assigned.
- 2 Phosphatidylglycerol (didodecanoyl, n-C12:0) ⇌ Cardiolipin (tetradodecanoyl, n-C12:0) + Glycerol in the periplasm. Cardiolipin synthase (periplasmic, n-C12:0), encoded by WP_068139430.1 or WP_068140713.1 or WP_084427231.1.
- Cardiolipin (tetradodecanoyl, n-C12:0) + H2O → H+ + 1,2-didodecanoyl-sn-glycerol 3-phosphate + Phosphatidylglycerol (didodecanoyl, n-C12:0) in the periplasm. Cardiolipin hydrolase (periplasm, n-C12:0), no gene assigned.
- H2O + 1,2-didodecanoyl-sn-glycerol 3-phosphate → 1,2-Diacyl-sn-glycerol (didodecanoyl, n-C12:0) + Phosphate in the periplasm. Phosphatidate phosphatase (periplasmic, n-C12:0), no gene assigned.
- H2O + Phosphatidylglycerol (didodecanoyl, n-C12:0) → 2-Acyl-sn-glycero-3-phosphoglycerol (n-C12:0) + Dodecanoate (n-C12:0) + H+ in the periplasm. Phospholipase A1 (phosphatidylglycerol, n-C12:0) (periplasm), no gene assigned.
- 2 Phosphatidylglycerol (ditetradecanoyl, n-C14:0) ⇌ Cardiolipin (tetratetradecanoyl, n-C14:0) + Glycerol in the periplasm. Cardiolipin synthase (periplasmic, n-C14:0), encoded by WP_068140713.1 or WP_084427231.1.
- Cardiolipin (tetratetradecanoyl, n-C14:0) + H2O → H+ + 1,2-ditetradecanoyl-sn-glycerol 3-phosphate + Phosphatidylglycerol (ditetradecanoyl, n-C14:0) in the periplasm. Cardiolipin hydrolase (periplasm, n-C14:0), no gene assigned.
- H2O + 1,2-ditetradecanoyl-sn-glycerol 3-phosphate → 1,2-Diacyl-sn-glycerol (ditetradecanoyl, n-C14:0) + Phosphate in the periplasm. Phosphatidate phosphatase (periplasmic, n-C14:0), no gene assigned.
- H2O + Phosphatidylglycerol (ditetradecanoyl, n-C14:0) → 2-Acyl-sn-glycero-3-phosphoglycerol (n-C14:0) + H+ + Tetradecanoate (n-C14:0) in the periplasm. Phospholipase A1 (phosphatidylglycerol, n-C14:0) (periplasm), no gene assigned.
- 2 Phosphatidylglycerol (ditetradec-7-enoyl, n-C14:1) ⇌ Cardiolipin (tetratetradec-7-enoyl, n-C14:1) + Glycerol in the periplasm. Cardiolipin synthase (periplasmic, n-C14:1), encoded by WP_068140713.1 or WP_084427231.1.
- Cardiolipin (tetratetradec-7-enoyl, n-C14:1) + H2O → H+ + 1,2-ditetradec-7-enoyl-sn-glycerol 3-phosphate + Phosphatidylglycerol (ditetradec-7-enoyl, n-C14:1) in the periplasm. Cardiolipin hydrolase (periplasm, n-C14:1), no gene assigned.
- H2O + 1,2-ditetradec-7-enoyl-sn-glycerol 3-phosphate → 1,2-Diacyl-sn-glycerol (ditetradec-7-enoyl, n-C14:1) + Phosphate in the periplasm. Phosphatidate phosphatase (periplasmic, n-C14:1), no gene assigned.
- H2O + Phosphatidylglycerol (ditetradec-7-enoyl, n-C14:1) → 2-Acyl-sn-glycero-3-phosphoglycerol (n-C14:1) + H+ + Tetradecenoate (n-C14:1) in the periplasm. Phospholipase A1 (phosphatidylglycerol, n-C14:1) (periplasm), no gene assigned.
- 2 Phosphatidylglycerol (dihexadecanoyl, n-C16:0) ⇌ Cardiolipin (tetrahexadecanoyl, n-C16:0) + Glycerol in the periplasm. Cardiolipin synthase (periplasmic, n-C16:0), encoded by WP_068139430.1 or WP_068140713.1 or WP_084427231.1.
- Cardiolipin (tetrahexadecanoyl, n-C16:0) + H2O → H+ + 1,2-dihexadecanoyl-sn-glycerol 3-phosphate + Phosphatidylglycerol (dihexadecanoyl, n-C16:0) in the periplasm. Cardiolipin hydrolase (periplasm, n-C16:0), no gene assigned.
- H2O + 1,2-dihexadecanoyl-sn-glycerol 3-phosphate → 1,2-Diacyl-sn-glycerol (dihexadecanoyl, n-C16:0) + Phosphate in the periplasm. Phosphatidate phosphatase (periplasmic, n-C16:0) (EC 3.1.3.4), no gene assigned.
- H2O + Phosphatidylglycerol (dihexadecanoyl, n-C16:0) → 2-Acyl-sn-glycero-3-phosphoglycerol (n-C16:0) + H+ + Hexadecanoate (n-C16:0) in the periplasm. Phospholipase A1 (phosphatidylglycerol, n-C16:0) (periplasm), no gene assigned.
- 2 Phosphatidylglycerol (dihexadec-9-enoyl, n-C16:1) ⇌ Cardiolipin (tetrahexadec-9-enoyl, n-C16:1) + Glycerol in the periplasm. Cardiolipin synthase (periplasmic, n-C16:1), encoded by WP_068139430.1 or WP_068140713.1 or WP_084427231.1.
- Cardiolipin (tetrahexadec-9-enoyl, n-C16:1) + H2O → H+ + 1,2-dihexadec-9-enoyl-sn-glycerol 3-phosphate + Phosphatidylglycerol (dihexadec-9-enoyl, n-C16:1) in the periplasm. Cardiolipin hydrolase (periplasm, n-C16:1), no gene assigned.
- H2O + 1,2-dihexadec-9-enoyl-sn-glycerol 3-phosphate → 1,2-Diacyl-sn-glycerol (dihexadec-9-enoyl, n-C16:1) + Phosphate in the periplasm. Phosphatidate phosphatase (periplasmic, n-C16:1), no gene assigned.
- H2O + Phosphatidylglycerol (dihexadec-9-enoyl, n-C16:1) → 2-Acyl-sn-glycero-3-phosphoglycerol (n-C16:1) + H+ + Hexadecenoate (n-C16:1) in the periplasm. Phospholipase A1 (phosphatidylglycerol, n-C16:1) (periplasm), no gene assigned.
- 2 Phosphatidylglycerol (dioctadecanoyl, n-C18:0) ⇌ Cardiolipin (tetraoctadecanoyl, n-C18:0) + Glycerol in the periplasm. Cardiolipin synthase (periplasmic, n-C18:0), encoded by WP_068139430.1 or WP_068140713.1 or WP_084427231.1.
- Cardiolipin (tetraoctadecanoyl, n-C18:0) + H2O → H+ + 1,2-dioctadecanoyl-sn-glycerol 3-phosphate + Phosphatidylglycerol (dioctadecanoyl, n-C18:0) in the periplasm. Cardiolipin hydrolase (periplasm, n-C18:0), no gene assigned.
- H2O + 1,2-dioctadecanoyl-sn-glycerol 3-phosphate → 1,2-Diacyl-sn-glycerol (dioctadecanoyl, n-C18:0) + Phosphate in the periplasm. Phosphatidate phosphatase (periplasmic, n-C18:0), no gene assigned.
- H2O + Phosphatidylglycerol (dioctadecanoyl, n-C18:0) → 2-Acyl-sn-glycero-3-phosphoglycerol (n-C18:0) + H+ + Octadecanoate (n-C18:0) in the periplasm. Phospholipase A1 (phosphatidylglycerol, n-C18:0) (periplasm), no gene assigned.
- 2 Phosphatidylglycerol (dioctadec-11-enoyl, n-C18:1) ⇌ Cardiolipin (tetraoctadec-11-enoyl, n-C18:1) + Glycerol in the periplasm. Cardiolipin synthase (periplasmic, n-C18:1), encoded by WP_068139430.1 or WP_068140713.1 or WP_084427231.1.
- Cardiolipin (tetraoctadec-11-enoyl, n-C18:1) + H2O → H+ + 1,2-dioctadec-11-enoyl-sn-glycerol 3-phosphate + Phosphatidylglycerol (dioctadec-11-enoyl, n-C18:1) in the periplasm. Cardiolipin hydrolase (periplasm, n-C18:1), no gene assigned.
- H2O + 1,2-dioctadec-11-enoyl-sn-glycerol 3-phosphate → 1,2-Diacyl-sn-glycerol (dioctadec-11-enoyl, n-C18:1) + Phosphate in the periplasm. Phosphatidate phosphatase (periplasmic, n-C18:1), no gene assigned.
- H2O + Phosphatidylglycerol (dioctadec-11-enoyl, n-C18:1) → 2-Acyl-sn-glycero-3-phosphoglycerol (n-C18:1) + H+ + Octadecenoate (n-C18:1) in the periplasm. Phospholipase A1 (phosphatidylglycerol, n-C18:1) (periplasm), no gene assigned.
- H2O + Phosphatidylglycerophosphate (ditetradecanoyl, n-C14:0) → Phosphatidylglycerol (ditetradecanoyl, n-C14:0) + Phosphate in the periplasm. Phosphatidylglycerol phosphate phosphatase (periplasm, n-C14:0), no gene assigned.
- H2O + Phosphatidylglycerophosphate (ditetradec-7-enoyl, n-C14:1) → Phosphatidylglycerol (ditetradec-7-enoyl, n-C14:1) + Phosphate in the periplasm. Phosphatidylglycerol phosphate phosphatase (periplasm, n-C14:1), no gene assigned.
- H2O + Phosphatidylglycerophosphate (dihexadecanoyl, n-C16:0) → Phosphatidylglycerol (dihexadecanoyl, n-C16:0) + Phosphate in the periplasm. Phosphatidylglycerol phosphate phosphatase (periplasm, n-C16:0) (EC 3.1.3.27), no gene assigned.
- H2O + Phosphatidylglycerophosphate (dihexadec-9-enoyl, n-C16:1) → Phosphatidylglycerol (dihexadec-9-enoyl, n-C16:1) + Phosphate in the periplasm. Phosphatidylglycerol phosphate phosphatase (periplasm, n-C16:1) (EC 3.1.3.27), no gene assigned.
- H2O + Phosphatidylglycerophosphate (dioctadecanoyl, n-C18:0) → Phosphatidylglycerol (dioctadecanoyl, n-C18:0) + Phosphate in the periplasm. Phosphatidylglycerol phosphate phosphatase (periplasm, n-C18:0) (EC 3.1.3.27), no gene assigned.
- H2O + Phosphatidylglycerophosphate (dioctadec-11-enoyl, n-C18:1) → Phosphatidylglycerol (dioctadec-11-enoyl, n-C18:1) + Phosphate in the periplasm. Phosphatidylglycerol phosphate phosphatase (periplasm, n-C18:1) (EC 3.1.3.27), no gene assigned.
- H2O + Phosphatidylethanolamine (didodecanoyl, n-C12:0) → 2-Acyl-sn-glycero-3-phosphoethanolamine (n-C12:0) + Dodecanoate (n-C12:0) + H+ in the periplasm. Phospholipase A1 (phosphatidylethanolamine, n-C12:0) (periplasm), no gene assigned.
- H2O + Phosphatidylethanolamine (ditetradecanoyl, n-C14:0) → 2-Acyl-sn-glycero-3-phosphoethanolamine (n-C14:0) + H+ + Tetradecanoate (n-C14:0) in the periplasm. Phospholipase A1 (phosphatidylethanolamine, n-C14:0) (periplasm), no gene assigned.
- H2O + Phosphatidylethanolamine (ditetradec-7-enoyl, n-C14:1) → 2-Acyl-sn-glycero-3-phosphoethanolamine (n-C14:1) + H+ + Tetradecenoate (n-C14:1) in the periplasm. Phospholipase A1 (phosphatidylethanolamine, n-C14:1) (periplasm), no gene assigned.
- H2O + Phosphatidylethanolamine (dihexadec-9enoyl, n-C16:1) → 2-Acyl-sn-glycero-3-phosphoethanolamine (n-C16:1) + H+ + Hexadecenoate (n-C16:1) in the periplasm. Phospholipase A1 (phosphatidylethanolamine, n-C16:1) (periplasm), no gene assigned.
- H2O + Phosphatidylethanolamine (dioctadecanoyl, n-C18:0) → 2-Acyl-sn-glycero-3-phosphoethanolamine (n-C18:0) + H+ + Octadecanoate (n-C18:0) in the periplasm. Phospholipase A1 (phosphatidylethanolamine, n-C18:0) (periplasm) (EC 3.1.1.32), no gene assigned.
- H2O + Phosphatidylethanolamine (dioctadec-11-enoyl, n-C18:1) → 2-Acyl-sn-glycero-3-phosphoethanolamine (n-C18:1) + H+ + Octadecenoate (n-C18:1) in the periplasm. Phospholipase A1 (phosphatidylethanolamine, n-C18:1) (periplasm), no gene assigned.
- H2O + Phosphatidylethanolamine (dihexadecanoyl, n-C16:0) → 1-Acyl-sn-glycero-3-phosphoethanolamine (n-C16:0) + H+ + Hexadecanoate (n-C16:0) in the periplasm. Phospholipase A2 (phosphatidylethanolamine, n-C16:0) (periplasm), no gene assigned.
- 1-Acyl-sn-glycero-3-phosphoethanolamine (n-C16:0) + H2O → Sn-Glycero-3-phosphoethanolamine + H+ + Hexadecanoate (n-C16:0) in the periplasm. Lysophospholipase L1 (2-acylglycerophosphoethanolamine, n-C16:0) (periplasm), no gene assigned.

Genes: WP_084427277.1, WP_084428236.1, WP_068142464.1, WP_084425975.1, WP_068139430.1, WP_068140713.1, WP_084427231.1, WP_068138217.1, WP_068135487.1, WP_068136710.1, WP_068142687.1, WP_084426943.1, WP_068142657.1, WP_068140187.1, WP_068132703.1, WP_084426328.1